Organism: Rivihabitans pingtungensis. Proteins placed by automatic annotation (unreviewed entries).

Member: purine-nucleoside phosphorylase (EC 2.4.2.1). Genes: DFR34_11814 (A0A318KMW2)
  a purine D-ribonucleoside + phosphate = a purine nucleobase + alpha-D-ribose 1-phosphate [RHEA:19805]

Pathway: purine nucleoside salvage (purine metabolism) in Rivihabitans pingtungensis.
